Pathway: Base excision repair - Uruburuella testudinis
KEGG pathway ute03410
Organism: Uruburuella testudinis (Prokaryotes > Bacteria > Betaproteobacteria > Uruburuella)
Projected from a reference pathway through KEGG orthologs, so not all of it need apply to this organism.
Only part of this genome's gene assignments is listed here.
Class: Genetic Information Processing > Replication and repair

[Genes]
  LVJ83_02375: exodeoxyribonuclease III [K01142; EC 3.1.11.2]
  xth (LVJ83_02660): exodeoxyribonuclease III [K01142; EC 3.1.11.2]
  LVJ83_11185: DNA-3-methyladenine glycosylase I [K01246; EC 3.2.2.20]
  ligA (LVJ83_04250): NAD-dependent DNA ligase LigA [K01972; EC 6.5.1.2]
  polA (LVJ83_00005): DNA polymerase I [K02335; EC 2.7.7.7]
  mutY (LVJ83_10405): A/G-specific adenine glycosylase [K03575; EC 3.2.2.31]
  ung (LVJ83_06170): uracil-DNA glycosylase [K03648; EC 3.2.2.27]
  recJ (LVJ83_13095): single-stranded-DNA-specific exonuclease RecJ [K07462; EC 3.1.-.-]
  mutM (LVJ83_03820): bifunctional DNA-formamidopyrimidine glycosylase/DNA-(apurinic or apyrimidinic site) lyase [K10563; EC 3.2.2.23, 4.2.99.18]
  nth (LVJ83_03715): endonuclease III [K10773; EC 3.2.2.-, 4.2.99.18]
  LVJ83_12200: uracil-DNA glycosylase [K21929; EC 3.2.2.27]
